AGORA2 Ralstonia sp 5 2 56FAA: Citric acid cycle
Organism: Ralstonia sp 5 2 56FAA
16 reactions and 23 genes.

- Citrate <=> cis-Aconitate + H2O in the cytosol. aconitase (half-reaction A, Citrate hydro-lyase) (EC 4.2.1.3), encoded by HMPREF0989_RS22405 or (HMPREF0989_RS17075 and HMPREF0989_RS17075). MetaNetX MNXR443.
- cis-Aconitate + H2O <=> Isocitrate in the cytosol. aconitase (half-reaction B, Isocitrate hydro-lyase) (EC 4.2.1.3), encoded by HMPREF0989_RS22405 or (HMPREF0989_RS17075 and HMPREF0989_RS17075). MetaNetX MNXR30609.
- Isocitrate => glyoxylate + Succinate in the cytosol. Isocitrate lyase (EC 4.1.3.1), encoded by HMPREF0989_RS01445 or HMPREF0989_RS05340. MetaNetX MNXR31733.
- FAD + Succinate <=> FADH2 + Fumarate in the cytosol. succinate dehydrogenase (EC 1.3.5.2), encoded by (HMPREF0989_RS17040 or HMPREF0989_RS21635) or (HMPREF0989_RS21640 or HMPREF0989_RS17035) or (unknown gene and (HMPREF0989_RS17030 or HMPREF0989_RS21645) and (HMPREF0989_RS21650 or HMPREF0989_RS17025 or HMPREF0989_RS18480)). MetaNetX MNXR82874.
- Fumarate + Menaquinol 8 => Menaquinone 8 + Succinate in the cytosol. fumarate reductase (EC 1.3.99.1), encoded by (HMPREF0989_RS21645 or HMPREF0989_RS17030) or ((HMPREF0989_RS21640 or HMPREF0989_RS17035) and unknown genes and (HMPREF0989_RS17040 or HMPREF0989_RS21635) and unknown genes or ((HMPREF0989_RS18480 or HMPREF0989_RS17025 or HMPREF0989_RS21650) and (HMPREF0989_RS21645 or HMPREF0989_RS17030)). MetaNetX MNXR26704.
- Ubiquinone-8 + Succinate => Fumarate + Ubiquinol-8 in the cytosol. succinate dehydrogenase (irreversible) (EC 1.3.5.2), encoded by (HMPREF0989_RS17030 or HMPREF0989_RS21645) or (unknown gene and (HMPREF0989_RS21635 or HMPREF0989_RS17040) and unknown genes and (HMPREF0989_RS17035 or HMPREF0989_RS21640)) or ((HMPREF0989_RS21645 or HMPREF0989_RS17030) and (HMPREF0989_RS21650 or HMPREF0989_RS17025 or HMPREF0989_RS18480)). MetaNetX MNXR69008.
- 2-Demethylmenaquinol 8 + Fumarate => 2-Demethylmenaquinone 8 + Succinate in the cytosol. fumarate reductase (EC 1.3.99.1), encoded by (HMPREF0989_RS17030 or HMPREF0989_RS21645) or (unknown gene and (HMPREF0989_RS17040 or HMPREF0989_RS21635) and unknown genes and (HMPREF0989_RS21640 or HMPREF0989_RS17035) and unknown gene) or ((HMPREF0989_RS21650 or HMPREF0989_RS17025 or HMPREF0989_RS18480) and (HMPREF0989_RS21645 or HMPREF0989_RS17030)). MetaNetX MNXR69006.
- ATP + CoA + Succinate <=> ADP + phosphate + Succinyl-CoA in the cytosol. succinyl-CoA synthetase (ADP-forming) (EC 6.2.1.5), encoded by HMPREF0989_RS05685 and HMPREF0989_RS05690. MetaNetX MNXR4958.
- dihydrolipoamide + Succinyl-CoA => S-Succinyldihydrolipoamide + CoA in the cytosol. succinyl-CoA:enzyme N6-(dihydrolipoyl)lysine S-succinyltransferase, irreversible, encoded by HMPREF0989_RS01955.
- 3-Carboxy-1-hydroxypropyl-ThPP + lipoamide <=> S-Succinyldihydrolipoamide + Thiamine diphosphate in the cytosol. 3-Carboxy-1-hydroxypropyl-ThPP:lipoamide (EC 1.2.4.2), encoded by HMPREF0989_RS13025 or HMPREF0989_RS01960. MetaNetX MNXR79613.
- 2-Oxoglutarate + H+ + Thiamine diphosphate => 3-Carboxy-1-hydroxypropyl-ThPP + CO2 in the cytosol. 2-oxoglutarate dehydrogenase (EC 1.2.4.2), encoded by HMPREF0989_RS13025 or HMPREF0989_RS01960. MetaNetX MNXR70375.
- Fumarate + Ubiquinol-8 => Ubiquinone-8 + Succinate in the cytosol. fumarate reductase (EC 1.3.99.1), no gene assigned.
- Fumarate + H2O <=> L-malate in the cytosol. Fumarase (EC 4.2.1.2), encoded by HMPREF0989_RS16805 or HMPREF0989_RS14445. Rhea 12463; KEGG R01082; MetaNetX MNXR99705.
- L-malate + NAD+ <=> H+ + NADH + Oxaloacetate in the cytosol. Malate Dehydrogenase (EC 1.1.1.299, 1.1.1.37), encoded by HMPREF0989_RS17050. Rhea 21435; KEGG R00342; MetaNetX MNXR101439.
- Citrate + CoA + H+ <=> Acetyl-CoA + H2O + Oxaloacetate in the cytosol. Oxaloacetate synthase, reversible (EC 2.3.3.1, 2.3.3.3, 4.1.3.7), encoded by HMPREF0989_RS17015 or HMPREF0989_RS14015. MetaNetX MNXR1298.
- FADH2 + Ubiquinone-8 <=> FAD + Ubiquinol-8 in the cytosol. succinate dehyrdogenase (EC 1.3.99.1), encoded by ((HMPREF0989_RS17030 or HMPREF0989_RS21645) and (HMPREF0989_RS21650 or HMPREF0989_RS17025 or HMPREF0989_RS18480)) or (HMPREF0989_RS21635 or HMPREF0989_RS17040) or (HMPREF0989_RS21640 or HMPREF0989_RS17035). MetaNetX MNXR84240.